EMBL GEMs Lactobacillus fabifermentans DSM 21115: Polyprenyl Metabolism
Organism: Lactobacillus fabifermentans DSM 21115
3 reactions and 1 gene.
The model file names no subsystems; reactions are grouped by the subsystem or pathway that their identifiers have in BiGG, VMH, KEGG or MetaCyc, so a group may be only a fragment of its pathway.

1. Decaprenyl synthase, EC 2.5.1.91
   Farnesyl diphosphate + 7 Isopentenyl diphosphate → 7 Diphosphate + All trans Decaprenyl diphosphate  (cytosol)

2. Undecaprenyl-diphosphate synthase
   Isopentenyl diphosphate + All trans Decaprenyl diphosphate → Diphosphate + Undecaprenyl diphosphate  (cytosol)
   Genes: WP_024625327.1

3. 2C-methyl-D-erythritol 2,4 cyclodiphosphate dehydratase
   2-C-methyl-D-erythritol 2,4-cyclodiphosphate + H+ → 1-hydroxy-2-methyl-2-(E)-butenyl 4-diphosphate + H2O  (cytosol)